Isopentenyl diphosphate biosynthesis via DXP pathway in Oceanobacillus picturae

Class: Isoprenoid biosynthesis. Proteins placed by automatic annotation (unreviewed entries).

Sub-pathway: isopentenyl diphosphate from 1-deoxy-D-xylulose 5-phosphate
Step 3 of 6: 4-(cytidine 5'-diphospho)-2-C-methyl-D-erythritol kinase (EC 2.7.1.148). Genes: ispE (BN988_03496, W9AGS3)
  4-CDP-2-C-methyl-D-erythritol + ATP = 4-CDP-2-C-methyl-D-erythritol 2-phosphate + ADP + H(+) [RHEA:18437]
